Lipid IV(A) biosynthesis in Pedobacter endophyticus

Class: Glycolipid biosynthesis. Proteins placed by automatic annotation (unreviewed entries).

Sub-pathway: lipid IV(A) from (3R)-3-hydroxytetradecanoyl-[acyl-carrier-protein] and UDP-N-acetyl-alpha-D-glucosamine
Step 2 of 6: UDP-3-O-acyl-N-acetylglucosamine deacetylase (EC 3.5.1.108); 3-hydroxyacyl-[acyl-carrier-protein] dehydratase (EC 4.2.1.59). Genes: fabZ (IZT61_12865, A0A7U3SQ69)
  a UDP-3-O-[(3R)-3-hydroxyacyl]-N-acetyl-alpha-D-glucosamine + H2O = a UDP-3-O-[(3R)-3-hydroxyacyl]-alpha-D-glucosamine + acetate [RHEA:67816]
  a (3R)-hydroxyacyl-[ACP] = a (2E)-enoyl-[ACP] + H2O [RHEA:13097]
Step 6 of 6: tetraacyldisaccharide 4'-kinase (EC 2.7.1.130). Genes: lpxK (IZT61_18590, A0A7S9KY95)
  a lipid A disaccharide + ATP = a lipid IVA + ADP + H(+) [RHEA:67840]
